Fatty acid degradation - Flexistipes sinusarabici
KEGG pathway fsi00071
Organism: Flexistipes sinusarabici (Prokaryotes > Bacteria > Deferribacterota > Flexistipes)
The steps and any description are KEGG's general ones. This genome's genes are matched to them by orthology.
Only part of this genome's gene assignments is listed here.
Class: Metabolism > Lipid metabolism

## Reactions
- (S)-3-Hydroxyhexadecanoyl-CoA <=> 3-Oxopalmitoyl-CoA. (S)-3-Hydroxyhexadecanoyl-CoA + NAD+ <=> 3-Oxopalmitoyl-CoA + NADH + H+ (R04737, EC 1.1.1.35). Catalysed by 3-hydroxyacyl-CoA dehydrogenase: Flexsi_0397.
- (S)-3-Hydroxytetradecanoyl-CoA <=> 3-Oxotetradecanoyl-CoA. (S)-3-Hydroxytetradecanoyl-CoA + NAD+ <=> 3-Oxotetradecanoyl-CoA + NADH (R04739, EC 1.1.1.35). Catalysed by 3-hydroxyacyl-CoA dehydrogenase: Flexsi_0397.
- (S)-3-Hydroxydodecanoyl-CoA <=> 3-Oxododecanoyl-CoA. (S)-3-Hydroxydodecanoyl-CoA + NAD+ <=> 3-Oxododecanoyl-CoA + NADH + H+ (R04741, EC 1.1.1.35). Catalysed by 3-hydroxyacyl-CoA dehydrogenase: Flexsi_0397.
- (S)-Hydroxydecanoyl-CoA <=> 3-Oxodecanoyl-CoA. (S)-Hydroxydecanoyl-CoA + NAD+ <=> 3-Oxodecanoyl-CoA + NADH + H+ (R04743, EC 1.1.1.35). Catalysed by 3-hydroxyacyl-CoA dehydrogenase: Flexsi_0397.
- (S)-3-Hydroxyoctanoyl-CoA <=> 3-Oxooctanoyl-CoA. (S)-3-Hydroxyoctanoyl-CoA + NAD+ <=> 3-Oxooctanoyl-CoA + NADH + H+ (R04745, EC 1.1.1.35). Catalysed by 3-hydroxyacyl-CoA dehydrogenase: Flexsi_0397.
- Hexanoyl-CoA => trans-Hex-2-enoyl-CoA. Hexanoyl-CoA + FAD <=> trans-Hex-2-enoyl-CoA + FADH2 (R04751, EC 1.3.8.1). Catalysed by butyryl-CoA dehydrogenase: Flexsi_0404.
- (S)-Hydroxyhexanoyl-CoA <=> 3-Oxohexanoyl-CoA. (S)-Hydroxyhexanoyl-CoA + NAD+ <=> 3-Oxohexanoyl-CoA + NADH + H+ (R04748, EC 1.1.1.35). Catalysed by 3-hydroxyacyl-CoA dehydrogenase: Flexsi_0397.
- 3-Oxohexanoyl-CoA <=> Butanoyl-CoA + Acetyl-CoA. Acetyl-CoA + Butanoyl-CoA <=> CoA + 3-Oxohexanoyl-CoA (R01177, EC 2.3.1.9). Catalysed by acetyl-CoA C-acetyltransferase: Flexsi_0169, Flexsi_2058.
- Butanoyl-CoA => Crotonoyl-CoA. Butanoyl-CoA + FAD <=> FADH2 + Crotonoyl-CoA (R01175, EC 1.3.8.1). Catalysed by butyryl-CoA dehydrogenase: Flexsi_0404.
- (S)-3-Hydroxybutanoyl-CoA <=> Acetoacetyl-CoA. (S)-3-Hydroxybutanoyl-CoA + NAD+ <=> Acetoacetyl-CoA + NADH + H+ (R01975, EC 1.1.1.35). Catalysed by 3-hydroxyacyl-CoA dehydrogenase: Flexsi_0397.
- Acetoacetyl-CoA <=> Acetyl-CoA. 2 Acetyl-CoA <=> CoA + Acetoacetyl-CoA (R00238, EC 2.3.1.9). Catalysed by acetyl-CoA C-acetyltransferase: Flexsi_0169, Flexsi_2058.
- Hexadecanoic acid <=> Palmitoyl-CoA. ATP + Hexadecanoic acid + CoA <=> AMP + Palmitoyl-CoA + Diphosphate (R01280, EC 6.2.1.3). Catalysed by long-chain-fatty-acid---CoA ligase: Flexsi_0396, Flexsi_1243, Flexsi_1423, Flexsi_1986.
- Primary alcohol <=> Aldehyde. Primary alcohol + NAD+ <=> Aldehyde + NADH + H+ (R00623, EC 1.1.1.1). Catalysed by alcohol dehydrogenase, propanol-preferring: Flexsi_1985.

## Modules complete in this genome
- beta-Oxidation, acyl-CoA synthesis (M00086)
